# Biosynthesis of unsaturated fatty acids - Haliotis cracherodii (black abalone)
KEGG pathway hcra01040
Organism: Haliotis cracherodii (black abalone) (Eukaryotes > Animals > other Protostomes > Mollusks)
Derived from the reference map by orthology, which does not show that the pathway is active here.
Only part of this genome's gene assignments is listed here.
Class: Metabolism > Lipid metabolism

## beta-Oxidation, peroxisome, VLCFA (module M00861, partly present)
Step 1: (6Z,9Z,12Z,15Z,18Z,21Z)-Tetracosahexaenoyl-CoA => (2E,6Z,9Z,12Z,15Z,18Z,21Z)-Tetracosaheptaenoyl-CoA. Reaction R07934.
Step 2: (2E,6Z,9Z,12Z,15Z,18Z,21Z)-Tetracosaheptaenoyl-CoA => (3R,6Z,9Z,12Z,15Z,18Z,21Z)-3-Hydroxytetracosahexaenoyl-CoA. (3R,6Z,9Z,12Z,15Z,18Z,21Z)-3-Hydroxytetracosahexaenoyl-CoA <=> (2E,6Z,9Z,12Z,15Z,18Z,21Z)-Tetracosaheptaenoyl-CoA + H2O (R07935, EC 4.2.1.119). Catalysed by (3R)-3-hydroxyacyl-CoA dehydrogenase / 3a,7a,12a-trihydroxy-5b-cholest-24-enoyl-CoA hydratase / enoyl-CoA hydratase 2: 139469133.
Step 3: (3R,6Z,9Z,12Z,15Z,18Z,21Z)-3-Hydroxytetracosahexaenoyl-CoA => (6Z,9Z,12Z,15Z,18Z,21Z)-3-Oxotetracosahexaenoyl-CoA. (3R,6Z,9Z,12Z,15Z,18Z,21Z)-3-Hydroxytetracosahexaenoyl-CoA + NAD+ <=> (6Z,9Z,12Z,15Z,18Z,21Z)-3-Oxotetracosahexaenoyl-CoA + NADH + H+ (R07936, EC 1.1.1.-). Catalysed by (3R)-3-hydroxyacyl-CoA dehydrogenase / 3a,7a,12a-trihydroxy-5b-cholest-24-enoyl-CoA hydratase / enoyl-CoA hydratase 2: 139469133.
Step 4: (6Z,9Z,12Z,15Z,18Z,21Z)-3-Oxotetracosahexaenoyl-CoA => (4Z,7Z,10Z,13Z,16Z,19Z)-Docosahexaenoyl-CoA. (4Z,7Z,10Z,13Z,16Z,19Z)-Docosahexaenoyl-CoA + Acetyl-CoA <=> CoA + (6Z,9Z,12Z,15Z,18Z,21Z)-3-Oxotetracosahexaenoyl-CoA (R07937, EC 2.3.1.16). Catalysed by acetyl-CoA acyltransferase 1: 139470008.
Step 5: New starting compound: (6Z,9Z,12Z,15Z,18Z)-Tetracosapentaenoyl-CoA => (2E,6Z,9Z,12Z,15Z,18Z)-Tetracosahexaenoyl-CoA. Reaction R07950.
Step 6: (2E,6Z,9Z,12Z,15Z,18Z)-Tetracosahexaenoyl-CoA => (3R,6Z,9Z,12Z,15Z,18Z)-3-Hydroxytetracosapentaenoyl-CoA. (3R,6Z,9Z,12Z,15Z,18Z)-3-Hydroxytetracosapentaenoyl-CoA <=> (2E,6Z,9Z,12Z,15Z,18Z)-Tetracosahexaenoyl-CoA + H2O (R07951, EC 4.2.1.119). Catalysed by (3R)-3-hydroxyacyl-CoA dehydrogenase / 3a,7a,12a-trihydroxy-5b-cholest-24-enoyl-CoA hydratase / enoyl-CoA hydratase 2: 139469133.
Step 7: (3R,6Z,9Z,12Z,15Z,18Z)-3-Hydroxytetracosapentaenoyl-CoA => (6Z,9Z,12Z,15Z,18Z)-3-Oxotetracosapentaenoyl-CoA. (3R,6Z,9Z,12Z,15Z,18Z)-3-Hydroxytetracosapentaenoyl-CoA + NAD+ <=> (6Z,9Z,12Z,15Z,18Z)-3-Oxotetracosapentaenoyl-CoA + NADH + H+ (R07952, EC 1.1.1.-). Catalysed by (3R)-3-hydroxyacyl-CoA dehydrogenase / 3a,7a,12a-trihydroxy-5b-cholest-24-enoyl-CoA hydratase / enoyl-CoA hydratase 2: 139469133.
Step 8: (6Z,9Z,12Z,15Z,18Z)-3-Oxotetracosapentaenoyl-CoA => (4Z,7Z,10Z,13Z,16Z)-Docosapentaenoyl-CoA. (4Z,7Z,10Z,13Z,16Z)-Docosapentaenoyl-CoA + Acetyl-CoA <=> CoA + (6Z,9Z,12Z,15Z,18Z)-3-Oxotetracosapentaenoyl-CoA (R07953, EC 2.3.1.16). Catalysed by acetyl-CoA acyltransferase 1: 139470008.

## Further reactions
Palmitoyl-CoA => 3-Oxostearoyl-CoA + CO2 + CoA. Malonyl-CoA + Palmitoyl-CoA <=> 3-Oxostearoyl-CoA + CoA + CO2 (R07758, EC 2.3.1.199). Catalysed by elongation of very long chain fatty acids protein 6: 139468432.
3-Oxostearoyl-CoA + NADPH + H+ => NADP+ + 3-Hydroxyoctadecanoyl-CoA. 3-Oxostearoyl-CoA + NADPH + H+ <=> 3-Hydroxyoctadecanoyl-CoA + NADP+ (R07759, EC 1.1.1.330). Catalysed by 17beta-estradiol 17-dehydrogenase / very-long-chain 3-oxoacyl-CoA reductase: 139462354.
NADPH + H+ + (2E)-Octadecenoyl-CoA => Stearoyl-CoA. (2E)-Octadecenoyl-CoA + NADPH + H+ <=> Stearoyl-CoA + NADP+ (R07761, EC 1.3.1.93). Catalysed by very-long-chain enoyl-CoA reductase: 139479199.
Links Oleoyl-CoA and Linoleoyl-CoA. Oleoyl-CoA + 2 Ferrocytochrome b5 + Oxygen + 2 H+ <=> Linoleoyl-CoA + 2 Ferricytochrome b5 + 2 H2O (R11043, EC 1.14.19.6). Catalysed by omega-6 fatty acid desaturase / acyl-lipid omega-6 desaturase (Delta-12 desaturase): 139447165.

## Other genes on the map
139479111: elongation of very long chain fatty acids protein 2 [K10205; EC 2.3.1.199]
139478924: elongation of very long chain fatty acids protein 7 [K10250; EC 2.3.1.199]
